L-tryptophan biosynthesis in Deinococcus radiodurans R1 = ATCC 13939 = DSM 20539

Class: Amino-acid biosynthesis. Proteins placed by automatic annotation (unreviewed entries).

Sub-pathway: L-tryptophan from chorismate
Step 1 of 5: anthranilate synthase (EC 4.1.3.27). Genes: trpE (DR_1791, Q9RTH3)
  chorismate + L-glutamine = anthranilate + pyruvate + L-glutamate + H(+) [RHEA:21732]
